Pathway: Cysteine and methionine metabolism - Prevotella dentalis
KEGG pathway pdt00270
Organism: Prevotella dentalis (Prokaryotes > Bacteria > Bacteroidota > Prevotella)
Derived from the reference map by orthology, which does not show that the pathway is active here.
Class: Metabolism > Amino acid metabolism

[Cysteine biosynthesis, serine => cysteine (module M00021, complete in this genome)]
(1) L-Serine <=> O-Acetyl-L-serine. L-Serine + Acetyl-CoA <=> O-Acetyl-L-serine + CoA (R00586, EC 2.3.1.30). Catalysed by serine O-acetyltransferase: Prede_1701, Prede_2112, Prede_1100.
(2) O-Acetyl-L-serine + Hydrogen sulfide => L-Cysteine. O-Acetyl-L-serine + Hydrogen sulfide <=> L-Cysteine + Acetate (R00897, EC 2.5.1.47). Catalysed by cysteine synthase: Prede_0975.

[Methionine biosynthesis, aspartate => homoserine => methionine (module M00017, partly present)]
(1) L-Aspartate => 4-Phospho-L-aspartate. ATP + L-Aspartate <=> ADP + 4-Phospho-L-aspartate (R00480, EC 2.7.2.4). Catalysed by aspartate kinase: Prede_0596; bifunctional aspartokinase / homoserine dehydrogenase 1: Prede_2299.
(2) 4-Phospho-L-aspartate => L-Aspartate 4-semialdehyde. L-Aspartate 4-semialdehyde + Orthophosphate + NADP+ <=> 4-Phospho-L-aspartate + NADPH + H+ (R02291, EC 1.2.1.11). Catalysed by aspartate-semialdehyde dehydrogenase: Prede_1060.
(3) L-Aspartate 4-semialdehyde <=> L-Homoserine. L-Homoserine + NAD+ <=> L-Aspartate 4-semialdehyde + NADH + H+ (R01773, EC 1.1.1.3). Catalysed by bifunctional aspartokinase / homoserine dehydrogenase 1: Prede_2299. Alternatively: L-Homoserine + NADP+ <=> L-Aspartate 4-semialdehyde + NADPH + H+ (R01775, EC 1.1.1.3). Catalysed by bifunctional aspartokinase / homoserine dehydrogenase 1: Prede_2299.
(4) L-Homoserine <=> O-Succinyl-L-homoserine. Succinyl-CoA + L-Homoserine <=> CoA + O-Succinyl-L-homoserine (R01777, EC 2.3.1.46). Catalysed by homoserine O-succinyltransferase/O-acetyltransferase: Prede_2089.
(5) O-Succinyl-L-homoserine => L-Cystathionine. Reaction R03260. No gene is listed for this step.
(6) From the product of step 3: L-Homoserine => O-Phospho-L-homoserine. Reaction R01771. No gene is listed for this step.
(7) O-Phospho-L-homoserine => L-Cystathionine. Reaction R13363. No gene is listed for this step.
(8) L-Cystathionine => L-Homocysteine. L-Cystathionine + H2O <=> L-Homocysteine + Ammonia + Pyruvate (R01286, EC 4.4.1.13). Catalysed by cysteine-S-conjugate beta-lyase: Prede_0191, Prede_1613.
(9) L-Homocysteine => L-Methionine. 5-Methyltetrahydrofolate + L-Homocysteine <=> Tetrahydrofolate + L-Methionine (R00946, EC 2.1.1.13). Catalysed by 5-methyltetrahydrofolate--homocysteine methyltransferase: Prede_0762.

[Cysteine biosynthesis, methionine => cysteine (module M00609, partly present)]
(1) L-Methionine => S-Adenosyl-L-methionine. Orthophosphate + Diphosphate + S-Adenosyl-L-methionine <=> ATP + L-Methionine + H2O (R00177, EC 2.5.1.6). Catalysed by S-adenosylmethionine synthetase: Prede_1329.
(2) S-Adenosyl-L-methionine => S-Adenosyl-L-homocysteine. Reaction R10404. No gene is listed for this step.
(3) S-Adenosyl-L-homocysteine => S-Ribosyl-L-homocysteine. S-Adenosyl-L-homocysteine + H2O <=> S-Ribosyl-L-homocysteine + Adenine (R00194, EC 3.2.2.9). Catalysed by adenosylhomocysteine nucleosidase: Prede_2703.
(4) S-Ribosyl-L-homocysteine => L-Homocysteine. S-Ribosyl-L-homocysteine <=> (S)-4,5-Dihydroxypentane-2,3-dione + L-Homocysteine (R01291, EC 4.4.1.21). Catalysed by S-ribosylhomocysteine lyase: Prede_2704.
(5) L-Homocysteine => L-Cystathionine. Reaction R10305. No gene is listed for this step.
(6) L-Cystathionine <=> L-Cysteine. Reaction R01001. No gene is listed for this step.

[Further reactions]
5'-Methylthioadenosine => 5-Methylthio-D-ribose. 5'-Methylthioadenosine + H2O <=> Adenine + 5-Methylthio-D-ribose (R01401, EC 3.2.2.9). Catalysed by adenosylhomocysteine nucleosidase: Prede_2703.
5'-Methylthioadenosine => S-Methyl-5-thio-D-ribose 1-phosphate. 5'-Methylthioadenosine + Orthophosphate <=> Adenine + S-Methyl-5-thio-D-ribose 1-phosphate (R01402, EC 2.4.2.28). Catalysed by purine-nucleoside/S-methyl-5'-thioadenosine phosphorylase / adenosine deaminase: Prede_0282.
Methanethiol => L-Methionine. O-Acetyl-L-homoserine + Methanethiol <=> L-Methionine + Acetate (R00651, EC 2.5.1.49). Catalysed by O-acetylhomoserine (thiol)-lyase: Prede_1612, Prede_2343.
L-Homoserine => O-Acetyl-L-homoserine. Acetyl-CoA + L-Homoserine <=> CoA + O-Acetyl-L-homoserine (R01776, EC 2.3.1.31). Catalysed by homoserine O-succinyltransferase/O-acetyltransferase: Prede_2089.
O-Acetyl-L-homoserine => L-Homocysteine. O-Acetyl-L-homoserine + Hydrogen sulfide <=> L-Homocysteine + Acetate (R01287, EC 2.5.1.49). Catalysed by O-acetylhomoserine (thiol)-lyase: Prede_1612, Prede_2343.
O-Acetyl-L-homoserine => L-Homocysteine. O-Acetyl-L-homoserine + Thiosulfate + Thioredoxin + H+ <=> L-Homocysteine + Sulfite + Thioredoxin disulfide + Acetate (R02026). Catalysed by O-acetylhomoserine (thiol)-lyase: Prede_1612, Prede_2343.
2-Oxobutanoate <=> (S)-2-Aminobutanoate. (S)-2-Aminobutanoate + 2-Oxoglutarate <=> 2-Oxobutanoate + L-Glutamate (R10991, EC 2.6.1.42). Catalysed by branched-chain amino acid aminotransferase: Prede_0441.
L-Cysteine <=> Pyruvate. L-Cysteine + H2O <=> Hydrogen sulfide + Pyruvate + Ammonia (R00782, EC 4.4.1.13). Catalysed by cysteine-S-conjugate beta-lyase: Prede_0191, Prede_1613.
3-Sulfino-L-alanine => 3-Sulfinylpyruvate. 3-Sulfino-L-alanine + 2-Oxoglutarate <=> 3-Sulfinylpyruvate + L-Glutamate (R02619, EC 2.6.1.1). Catalysed by aspartate aminotransferase: Prede_0536, Prede_0298.
L-Cysteine <=> Mercaptopyruvate. L-Cysteine + 2-Oxoglutarate <=> Mercaptopyruvate + Glutamate (R00896, EC 2.6.1.1). Catalysed by aspartate aminotransferase: Prede_0536, Prede_0298.
L-Cysteate <=> 3-Sulfopyruvate. L-Cysteate + 2-Oxoglutarate <=> 3-Sulfopyruvate + L-Glutamate (R02433, EC 2.6.1.1). Catalysed by aspartate aminotransferase: Prede_0536, Prede_0298.
L-Cystine => Thiocysteine. L-Cystine + H2O <=> Pyruvate + Ammonia + Thiocysteine (R02408, EC 4.4.1.13). Catalysed by cysteine-S-conjugate beta-lyase: Prede_0191, Prede_1613.
L-Serine => Dehydroalanine. L-Serine <=> Dehydroalanine + H2O (R00590, EC 4.3.1.17). Catalysed by L-serine dehydratase: Prede_0918.
O-Phospho-L-serine <=> 3-Phosphonooxypyruvate. O-Phospho-L-serine + 2-Oxoglutarate <=> 3-Phosphonooxypyruvate + L-Glutamate (R04173, EC 2.6.1.52). Catalysed by phosphoserine aminotransferase: Prede_0570.
3-Phosphonooxypyruvate <=> 3-Phospho-D-glycerate. 3-Phospho-D-glycerate + NAD+ <=> 3-Phosphonooxypyruvate + NADH + H+ (R01513, EC 1.1.1.95). Catalysed by D-3-phosphoglycerate dehydrogenase / 2-oxoglutarate reductase: Prede_0569.
O-Phospho-L-serine => L-Cysteine. O-Phospho-L-serine + Hydrogen sulfide <=> L-Cysteine + Orthophosphate (R07274, EC 2.5.1.47). Catalysed by cysteine synthase: Prede_0975.
L-Methionine S-oxide => L-Methionine. L-Methionine + Thioredoxin disulfide + H2O <=> L-Methionine S-oxide + Thioredoxin (R02025, EC 1.8.4.14). Catalysed by L-methionine (R)-S-oxide reductase: Prede_0328.
(2R)-3-Sulfolactate <=> 3-Sulfopyruvate. (2R)-3-Sulfolactate + NAD+ <=> 3-Sulfopyruvate + NADH + H+ (R07136, EC 1.1.1.37). Catalysed by malate dehydrogenase: Prede_0197.

[Modules complete in this genome]
Cysteine biosynthesis, serine => cysteine (M00021)
